Organism: Homo sapiens

Components:
- RBM25 (RNA-binding protein 25, UniProt P49756)
- JMJD6 (Bifunctional arginine demethylase and lysyl-hydroxylase JMJD6, UniProt Q6NYC1)
- PUF60 (Poly(U)-binding-splicing factor PUF60, UniProt Q9UHX1)

hu.MAP: huMAP3_07096.1
Evidence: machine learning method evidence used in automatic assertion (ECO:0008004)

Complex: Predicted complex JMJD6-PUF60-RBM25
Complex Portal accession: CPX-11458